Pathway: Bacterial secretion system - Vibrio breoganii
KEGG pathway vbr03070
Organism: Vibrio breoganii (Prokaryotes > Bacteria > other Gammaproteobacteria > Vibrio)
Derived from the reference map by orthology, which does not show that the pathway is active here.
Class: Environmental Information Processing > Membrane transport

[Genes]
* A6E01_01930: outer membrane channel protein TolC [K12340]
* A6E01_18780: hypothetical protein [K12340]
* A6E01_00710: type II secretion system protein GspD [K02453]
* A6E01_00705: type II secretion system protein GspC [K02452]
* A6E01_00720: type II secretion system protein GspF [K02455]
* A6E01_00725: type II secretion system protein GspG [K02456]
* A6E01_00730: type II secretion system protein GspH [K02457]
* A6E01_00735: type II secretion system protein GspI [K02458]
* A6E01_00740: type II secretion system protein GspJ [K02459]
* A6E01_00745: general secretion pathway protein GspK [K02460]
* A6E01_00750: type II secretion system protein GspL [K02461]
* A6E01_00755: general secretion pathway protein GspM [K02462]
* A6E01_00715: type II secretion system protein GspE [K02454; EC 7.4.2.8]
* A6E01_19200: hypothetical protein [K02454; EC 7.4.2.8]
* A6E01_02350: protein-export membrane protein SecD [K03072]
* A6E01_18025: protein-export membrane protein SecD [K03072]
* A6E01_02355: protein-export membrane protein SecF [K03074]
* A6E01_18020: protein-export membrane protein SecF [K03074]
* A6E01_12440: preprotein translocase subunit SecE [K03073]
* A6E01_02675: preprotein translocase subunit SecG [K03075]
* A6E01_01360: preprotein translocase subunit SecY [K03076]
* A6E01_02345: preprotein translocase subunit YajC [K03210]
* A6E01_00035: membrane protein insertase YidC [K03217]
* A6E01_02125: preprotein translocase subunit SecA [K03070; EC 7.4.2.8]
* A6E01_12645: signal recognition particle-docking protein FtsY [K03110]
* A6E01_12080: protein-export chaperone SecB [K03071]
* A6E01_10685: signal recognition particle protein [K03106; EC 3.6.5.4]
* A6E01_00580: preprotein translocase subunit TatA [K03116]
* A6E01_00585: twin arginine-targeting protein translocase TatB [K03117]
* A6E01_00590: twin arginine-targeting protein translocase TatC [K03118]
